One subsystem of Gemmobacter-aquarius (paromita98/RECONSTRUCTION-OF-GENOME-SCALE-METABOLIC-MODEL), a genome-scale metabolic model of Paragemmobacter aquarius: 3 reactions.

1. GDPmannose 3,5-epimerase, EC 5.1.3.18
   GDP-mannose ⇌ GDP-L-galactose  (cytosol)

2. rxn07493, EC 2.7.7.69
   Phosphate + H+ + GDP-L-galactose → GDP + L-Galactose 1-phosphate  (cytosol)

3. rxn07487, EC 5.1.3.18
   GDP-mannose ⇌ GDP-L-gulose  (cytosol)

Subsystem: extended VTC2 cycle